Clusters of the STRING functional association network
Organism: Oryza punctata

F-box protein EID1-like, and Insertion of tail-anchored proteins into the endoplasmic reticulum membrane: A0A0E0KFA3, A0A0E0KSU2, A0A0E0L2P4, A0A0E0LKL2, A0A0E0MMY2
Mixed, incl. TOM7 family, and Signal peptidase complex subunit 1: A0A0E0JLE0, A0A0E0JNM3, A0A0E0JNU1, A0A0E0JRX2, A0A0E0KBI8, A0A0E0KD25, A0A0E0KGW4, A0A0E0KJE7, A0A0E0KXJ0, A0A0E0L686, A0A0E0LCV3, A0A0E0LFJ5, A0A0E0LKF0, A0A0E0LMX9, A0A0E0LNI6
Mixed, incl. TOM7 family, and Uncharacterised conserved protein UCP031277: A0A0E0JLE0, A0A0E0JNM3, A0A0E0JRX2, A0A0E0KBI8, A0A0E0KGW4, A0A0E0KXJ0, A0A0E0LKF0, A0A0E0LMX9
Mixed, incl. Signal peptidase complex subunit 1, and Kelch motif: A0A0E0JNU1, A0A0E0KD25, A0A0E0KJE7, A0A0E0LFJ5, A0A0E0LNI6
Mostly uncharacterized, incl. rRNA processing/ribosome biogenesis, and Response to cisplatin: A0A0E0JEK8, A0A0E0JKY8, A0A0E0JNU3, A0A0E0JV21, A0A0E0JY36, A0A0E0K882, A0A0E0K9A0, A0A0E0KS67, A0A0E0KSL2, A0A0E0KZL8, A0A0E0L208, A0A0E0LBD3, A0A0E0M8E2, A0A0E0ML36, A0A0E0ML54, A0A0E0MM49
Mixed, incl. Response to cisplatin, and Pentacotripeptide-repeat region of PRORP: A0A0E0JEK8, A0A0E0JKY8, A0A0E0JV21, A0A0E0KS67, A0A0E0ML36, A0A0E0MM49
Mixed, incl. rRNA processing/ribosome biogenesis, and SAWADEE domain: A0A0E0K882, A0A0E0KSL2, A0A0E0L208, A0A0E0LBD3, A0A0E0ML54
Mixed, incl. p53 and DNA damage-regulated protein 1, and TATA box-binding protein-associated factor RNA polymerase I subunit C: A0A0E0JPV3, A0A0E0KB33, A0A0E0KWX1, A0A0E0LCA6, A0A0E0LHX5, A0A0E0LKR2
Mixed, incl. Protein POLAR-like, and Protein of unknown function DUF1639: A0A0E0JMG1, A0A0E0JWH1, A0A0E0KE37, A0A0E0KKS0, A0A0E0L5J4, A0A0E0L8P4, A0A0E0LE13, A0A0E0LES4, A0A0E0LGH2, A0A0E0M0L7, A0A0E0M2X2, A0A0E0MAP8, A0A0E0MDZ7, A0A0E0MMM8
Mixed, incl. Chromosome, telomeric region, and AAA domain: A0A0E0JWH1, A0A0E0KE37, A0A0E0L5J4, A0A0E0M0L7, A0A0E0M2X2, A0A0E0MAP8, A0A0E0MMM8
Mixed, incl. Protein POLAR-like, and Protein of unknown function DUF1639: A0A0E0JMG1, A0A0E0KKS0, A0A0E0L8P4, A0A0E0LE13, A0A0E0LES4, A0A0E0LGH2, A0A0E0MDZ7
Lagging Strand Synthesis, and Error-prone translesion synthesis: A0A0E0JNL1, A0A0E0JNW5, A0A0E0JRI1, A0A0E0K092, A0A0E0K454, A0A0E0K5U3, A0A0E0K6I4, A0A0E0K6M5, A0A0E0K894, A0A0E0KB49, A0A0E0KBJ9, A0A0E0KBM7, A0A0E0KD41, A0A0E0KDM0, A0A0E0KFD0, A0A0E0KGB0, A0A0E0KK15, FEN1, A0A0E0KLY9, A0A0E0KT26, A0A0E0KU35, A0A0E0KUH0, A0A0E0KXV1, A0A0E0KYT9, A0A0E0L1H3, A0A0E0L3X4, A0A0E0L4W5, FEN1-2, A0A0E0LEX9, A0A0E0LIF4, A0A0E0LIG0, A0A0E0LJJ9, A0A0E0LJS1, A0A0E0LPJ5, A0A0E0LQR6, A0A0E0LWN2, A0A0E0LYN7, A0A0E0LZ70, A0A0E0M3J6, A0A0E0M4Q2, A0A0E0M923, A0A0E0MB36, A0A0E0MDA8, A0A0E0ME87, A0A0E0MGH2, A0A0E0MK91, A0A0E0MKN8, A0A0E0ML07, A0A0E0MLH1
Polymerase switching, and Error-prone translesion synthesis: A0A0E0JNL1, A0A0E0JNW5, A0A0E0JRI1, A0A0E0K092, A0A0E0K454, A0A0E0K5U3, A0A0E0K6I4, A0A0E0K894, A0A0E0KB49, A0A0E0KBJ9, A0A0E0KBM7, A0A0E0KDM0, A0A0E0KFD0, A0A0E0KGB0, A0A0E0KK15, FEN1, A0A0E0KLY9, A0A0E0KT26, A0A0E0KU35, A0A0E0KUH0, A0A0E0KXV1, A0A0E0KYT9, A0A0E0L1H3, A0A0E0L4W5, FEN1-2, A0A0E0LEX9, A0A0E0LIF4, A0A0E0LIG0, A0A0E0LJJ9, A0A0E0LJS1, A0A0E0LPJ5, A0A0E0LQR6, A0A0E0LYN7, A0A0E0M3J6, A0A0E0M4Q2, A0A0E0M923, A0A0E0MB36, A0A0E0MDA8, A0A0E0ME87, A0A0E0MGH2, A0A0E0MK91, A0A0E0MKN8, A0A0E0ML07, A0A0E0MLH1
Polymerase switching, and Epsilon DNA polymerase complex: A0A0E0JNL1, A0A0E0JRI1, A0A0E0K092, A0A0E0K454, A0A0E0K5U3, A0A0E0K6I4, A0A0E0K894, A0A0E0KB49, A0A0E0KBJ9, A0A0E0KBM7, A0A0E0KDM0, A0A0E0KK15, FEN1, A0A0E0KLY9, A0A0E0KT26, A0A0E0KU35, A0A0E0KUH0, A0A0E0KXV1, A0A0E0KYT9, A0A0E0L1H3, A0A0E0L4W5, FEN1-2, A0A0E0LIF4, A0A0E0LJJ9, A0A0E0LJS1, A0A0E0LQR6, A0A0E0LYN7, A0A0E0M3J6, A0A0E0M4Q2, A0A0E0M923, A0A0E0MB36, A0A0E0MDA8, A0A0E0ME87, A0A0E0MGH2, A0A0E0MK91, A0A0E0MKN8, A0A0E0ML07, A0A0E0MLH1
DNA replication initiation, and Lagging Strand Synthesis: A0A0E0JNL1, A0A0E0JRI1, A0A0E0K092, A0A0E0K6I4, A0A0E0K894, FEN1, A0A0E0KLY9, A0A0E0KUH0, A0A0E0KYT9, A0A0E0L1H3, FEN1-2, A0A0E0LIF4, A0A0E0LJJ9, A0A0E0LJS1, A0A0E0LYN7, A0A0E0M3J6, A0A0E0M4Q2, A0A0E0M923, A0A0E0MB36, A0A0E0MDA8, A0A0E0MGH2, A0A0E0MK91, A0A0E0ML07
DNA replication initiation, and DNA strand elongation: A0A0E0JNL1, A0A0E0JRI1, A0A0E0K092, A0A0E0K6I4, A0A0E0K894, A0A0E0KUH0, A0A0E0KYT9, A0A0E0L1H3, A0A0E0LIF4, A0A0E0LJJ9, A0A0E0LJS1, A0A0E0LYN7, A0A0E0M3J6, A0A0E0M4Q2, A0A0E0MDA8, A0A0E0ML07
DNA replication initiation, and Delta DNA polymerase complex: A0A0E0JRI1, A0A0E0K092, A0A0E0K6I4, A0A0E0K894, A0A0E0KYT9, A0A0E0L1H3, A0A0E0LJJ9, A0A0E0M3J6, A0A0E0M4Q2, A0A0E0MDA8, A0A0E0ML07
DNA replication initiation: A0A0E0JRI1, A0A0E0K092, A0A0E0KYT9, A0A0E0LJJ9, A0A0E0ML07
Flap endonuclease 1, and DNA replication factor C complex: FEN1, A0A0E0KLY9, FEN1-2, A0A0E0M923, A0A0E0MB36, A0A0E0MGH2, A0A0E0MK91
DNA replication factor C complex, and Checkpoint protein Rad17/Rad24: A0A0E0K454, A0A0E0K5U3, A0A0E0KB49, A0A0E0KBJ9, A0A0E0KBM7, A0A0E0KDM0, A0A0E0KK15, A0A0E0KT26, A0A0E0KU35, A0A0E0KXV1, A0A0E0L4W5, A0A0E0ME87, A0A0E0MLH1
Checkpoint clamp complex, and Replication factor C, C-terminal: A0A0E0K5U3, A0A0E0KB49, A0A0E0KDM0, A0A0E0KT26, A0A0E0KU35
Error-prone translesion synthesis: A0A0E0JNW5, A0A0E0KFD0, A0A0E0KGB0, A0A0E0LEX9, A0A0E0LIG0, A0A0E0LPJ5
Activation of the pre-replicative complex, and GINS complex: A0A0E0JEJ0, A0A0E0JGC9, A0A0E0JJV5, A0A0E0JMI4, A0A0E0JR72, A0A0E0K6B9, A0A0E0K9S8, A0A0E0KGJ8, A0A0E0KJ98, A0A0E0KMY3, A0A0E0KWP3, A0A0E0KXW8, A0A0E0KYC7, A0A0E0KZR4, A0A0E0L009, A0A0E0L396, A0A0E0L3J6, A0A0E0L3S6, A0A0E0L8S6, A0A0E0L9D9, A0A0E0LBT0, A0A0E0LE32, A0A0E0LK90, A0A0E0LNN6, A0A0E0LT53, A0A0E0LUU6, A0A0E0LY73, A0A0E0LYG8, A0A0E0M3Y2, A0A0E0M7F6, A0A0E0M7F8, A0A0E0M7G7, A0A0E0M928, A0A0E0M9P3, A0A0E0MAT8, A0A0E0MBY2, A0A0E0MFH3, A0A0E0MJ41, MCM7
Activation of the pre-replicative complex: A0A0E0JJV5, A0A0E0JMI4, A0A0E0JR72, A0A0E0K6B9, A0A0E0K9S8, A0A0E0KGJ8, A0A0E0KJ98, A0A0E0KMY3, A0A0E0KWP3, A0A0E0KXW8, A0A0E0L009, A0A0E0L3J6, A0A0E0L3S6, A0A0E0L8S6, A0A0E0L9D9, A0A0E0LBT0, A0A0E0LE32, A0A0E0LK90, A0A0E0LNN6, A0A0E0LUU6, A0A0E0LY73, A0A0E0LYG8, A0A0E0M3Y2, A0A0E0M7G7, A0A0E0M928, A0A0E0M9P3, A0A0E0MAT8, A0A0E0MBY2, A0A0E0MFH3, A0A0E0MJ41, MCM7
DNA replication initiation, and Origin recognition complex: A0A0E0JJV5, A0A0E0JMI4, A0A0E0JR72, A0A0E0K6B9, A0A0E0K9S8, A0A0E0KJ98, A0A0E0KMY3, A0A0E0L009, A0A0E0L3J6, A0A0E0L3S6, A0A0E0L8S6, A0A0E0L9D9, A0A0E0LBT0, A0A0E0LK90, A0A0E0LNN6, A0A0E0LY73, A0A0E0M3Y2, A0A0E0M7G7, A0A0E0M928, A0A0E0M9P3, A0A0E0MAT8, A0A0E0MBY2, A0A0E0MFH3, A0A0E0MJ41, MCM7
DNA replication initiation, and Origin recognition complex: A0A0E0JJV5, A0A0E0JMI4, A0A0E0JR72, A0A0E0K6B9, A0A0E0K9S8, A0A0E0KJ98, A0A0E0KMY3, A0A0E0L3J6, A0A0E0L3S6, A0A0E0L8S6, A0A0E0LBT0, A0A0E0LK90, A0A0E0LNN6, A0A0E0M7G7, A0A0E0M928, A0A0E0M9P3, A0A0E0MBY2, A0A0E0MFH3, MCM7
CDC6 association with the ORC:origin complex, and Mini-chromosome maintenance, conserved site: A0A0E0JJV5, A0A0E0JMI4, A0A0E0JR72, A0A0E0K6B9, A0A0E0K9S8, A0A0E0KJ98, A0A0E0L3J6, A0A0E0L3S6, A0A0E0L8S6, A0A0E0LNN6, A0A0E0M7G7, A0A0E0M928, A0A0E0MFH3, MCM7
Mini-chromosome maintenance, conserved site: A0A0E0JJV5, A0A0E0K9S8, A0A0E0L3J6, A0A0E0L3S6, MCM7
CDC6 association with the ORC:origin complex: A0A0E0JR72, A0A0E0KJ98, A0A0E0L8S6, A0A0E0LNN6, A0A0E0M7G7
MCM N-terminal domain, and CDC45 family: A0A0E0L009, A0A0E0L9D9, A0A0E0LY73, A0A0E0M3Y2, A0A0E0MAT8, A0A0E0MJ41
Mixed, incl. Primase zinc finger, and DNA replication factor Cdt1, C-terminal: A0A0E0KWP3, A0A0E0KXW8, A0A0E0LE32, A0A0E0LUU6, A0A0E0LYG8
GINS complex, and Replication fork arrest: A0A0E0JGC9, A0A0E0KYC7, A0A0E0KZR4, A0A0E0L396, A0A0E0LT53, A0A0E0M7F8
DNA replication factor A complex, and Mismatch repair: A0A0E0JNT9, A0A0E0K2Q5, A0A0E0K5V9, A0A0E0K791, A0A0E0KAH9, A0A0E0KXD7, A0A0E0KXN6, A0A0E0L043, A0A0E0L6R1, A0A0E0LF08
Mixed, incl. Pollen receptor-like kinase 1-6/SFR4-like, and Malectin-like domain: A0A0E0JN39, A0A0E0KEF0, A0A0E0KUN8, A0A0E0LNG1, A0A0E0M083
DNA replication factor A complex: A0A0E0JNT9, A0A0E0K2Q5, A0A0E0K5V9, A0A0E0K791, A0A0E0KAH9
Mixed, incl. Homologous DNA Pairing and Strand Exchange, and BRCT domain superfamily: A0A0E0JD53, A0A0E0JEU6, A0A0E0JJ66, A0A0E0JK26, A0A0E0JKM9, A0A0E0JPF8, A0A0E0JSB3, A0A0E0JTG0, A0A0E0JWF7, A0A0E0K014, A0A0E0K017, A0A0E0K182, A0A0E0K5I9, A0A0E0K5Y9, A0A0E0K968, A0A0E0KCQ0, A0A0E0KE80, A0A0E0KGN8, A0A0E0KHA5, A0A0E0KQU8, A0A0E0KS31, A0A0E0KSS1, A0A0E0KVQ5, A0A0E0KXY0, A0A0E0KYK1, A0A0E0KYY0, A0A0E0L0Q9, A0A0E0L0R2, A0A0E0L1V7, A0A0E0L3J0, A0A0E0L410, A0A0E0L4I8, A0A0E0LFT2, A0A0E0LKV2, A0A0E0LPV5, A0A0E0LQ27, A0A0E0LRV1, A0A0E0LUY4, A0A0E0LY67, A0A0E0LZY0, A0A0E0M0N6, A0A0E0M300, A0A0E0M498, A0A0E0M911, A0A0E0MCE8, A0A0E0MDC1, A0A0E0MEV4, A0A0E0MGN0, A0A0E0MI29, A0A0E0MKZ4, A0A0E0MMM6, A0A0E0MPQ8
Mixed, incl. Homologous DNA Pairing and Strand Exchange, and Sensing of DNA Double Strand Breaks: A0A0E0JD53, A0A0E0JEU6, A0A0E0JK26, A0A0E0JKM9, A0A0E0JPF8, A0A0E0JSB3, A0A0E0JWF7, A0A0E0K014, A0A0E0K017, A0A0E0K182, A0A0E0K5Y9, A0A0E0K968, A0A0E0KCQ0, A0A0E0KE80, A0A0E0KGN8, A0A0E0KHA5, A0A0E0KQU8, A0A0E0KS31, A0A0E0KSS1, A0A0E0KVQ5, A0A0E0KXY0, A0A0E0KYY0, A0A0E0L0Q9, A0A0E0L0R2, A0A0E0L1V7, A0A0E0L3J0, A0A0E0L410, A0A0E0L4I8, A0A0E0LPV5, A0A0E0LQ27, A0A0E0LRV1, A0A0E0LUY4, A0A0E0LY67, A0A0E0LZY0, A0A0E0M300, A0A0E0M498, A0A0E0M911, A0A0E0MCE8, A0A0E0MDC1, A0A0E0MEV4, A0A0E0MI29, A0A0E0MKZ4, A0A0E0MMM6, A0A0E0MPQ8
Homologous DNA Pairing and Strand Exchange, and BRCT domain superfamily: A0A0E0JD53, A0A0E0JEU6, A0A0E0JK26, A0A0E0JKM9, A0A0E0JPF8, A0A0E0JWF7, A0A0E0K017, A0A0E0K182, A0A0E0K5Y9, A0A0E0K968, A0A0E0KCQ0, A0A0E0KE80, A0A0E0KQU8, A0A0E0KS31, A0A0E0KSS1, A0A0E0KVQ5, A0A0E0KXY0, A0A0E0KYY0, A0A0E0L0Q9, A0A0E0L0R2, A0A0E0L1V7, A0A0E0L3J0, A0A0E0L410, A0A0E0L4I8, A0A0E0LPV5, A0A0E0LQ27, A0A0E0LUY4, A0A0E0LY67, A0A0E0M300, A0A0E0M498, A0A0E0M911, A0A0E0MCE8, A0A0E0MDC1, A0A0E0MI29, A0A0E0MKZ4, A0A0E0MMM6, A0A0E0MPQ8
Mixed, incl. DNA recombination and repair protein Rad51-like, C-terminal, and BRCT domain superfamily: A0A0E0JD53, A0A0E0JK26, A0A0E0JKM9, A0A0E0JPF8, A0A0E0JWF7, A0A0E0K017, A0A0E0K182, A0A0E0K5Y9, A0A0E0KCQ0, A0A0E0KQU8, A0A0E0KSS1, A0A0E0KVQ5, A0A0E0KXY0, A0A0E0L0Q9, A0A0E0L0R2, A0A0E0L1V7, A0A0E0L3J0, A0A0E0L410, A0A0E0L4I8, A0A0E0LPV5, A0A0E0LQ27, A0A0E0LUY4, A0A0E0LY67, A0A0E0M498, A0A0E0M911, A0A0E0MCE8, A0A0E0MDC1, A0A0E0MI29, A0A0E0MMM6, A0A0E0MPQ8
Mixed, incl. Sensing of DNA Double Strand Breaks, and BRCA1-associated: A0A0E0JD53, A0A0E0JKM9, A0A0E0JPF8, A0A0E0JWF7, A0A0E0K017, A0A0E0KCQ0, A0A0E0KSS1, A0A0E0KVQ5, A0A0E0L3J0, A0A0E0L410, A0A0E0L4I8, A0A0E0LPV5, A0A0E0LQ27, A0A0E0LUY4, A0A0E0M498, A0A0E0M911, A0A0E0MDC1
